# Naphthalene degradation - Shigella dysenteriae 1617 (serotype 1)
KEGG pathway sdz00626
Organism: Shigella dysenteriae 1617 (serotype 1) (Prokaryotes > Bacteria > Enterobacteria > Shigella)
Genes are placed on KEGG's reference pathway by orthology. The organism may not use every step.
Class: Metabolism > Xenobiotics biodegradation and metabolism

[Reactions]
* 1-Hydroxymethylnaphthalene => 1-Naphthaldehyde. 1-Hydroxymethylnaphthalene + NAD+ <=> 1-Naphthaldehyde + NADH + H+ (R06917, EC 1.1.1.1). Catalysed by acetaldehyde dehydrogenase / alcohol dehydrogenase: Asd1617_01702; alcohol dehydrogenase, propanol-preferring: Asd1617_02157.
* (2-Naphthyl)methanol => 2-Naphthaldehyde. (2-Naphthyl)methanol + NAD+ <=> 2-Naphthaldehyde + NADH + H+ (R06927, EC 1.1.1.1). Catalysed by acetaldehyde dehydrogenase / alcohol dehydrogenase: Asd1617_01702; alcohol dehydrogenase, propanol-preferring: Asd1617_02157.
